Tetrahydrofolate interconversion in Haloglomus irregulare

Class: One-carbon metabolism. Proteins placed by automatic annotation (unreviewed entries).

Member: glycine hydroxymethyltransferase (EC 2.1.2.1). Genes: glyA (DP107_05740, A0A554ND89)
  (6R)-5,10-methylene-5,6,7,8-tetrahydrofolate + glycine + H2O = (6S)-5,6,7,8-tetrahydrofolate + L-serine [RHEA:15481]
Member: methylenetetrahydrofolate dehydrogenase (NADP(+)) (EC 1.5.1.5); methenyltetrahydrofolate cyclohydrolase (EC 3.5.4.9). Genes: folD (DP107_12600, A0A554N7T1)
  (6R)-5,10-methylene-5,6,7,8-tetrahydrofolate + NADP(+) = (6R)-5,10-methenyltetrahydrofolate + NADPH [RHEA:22812]
  (6R)-5,10-methenyltetrahydrofolate + H2O = (6R)-10-formyltetrahydrofolate + H(+) [RHEA:23700]
